tetrapyrrole biosynthesis I

Organism: Brachypodium distachyon
Source: BrachyCyc Gramene table (computationally predicted pathway/genome database)

Reactions in order:
1. a tRNAglu + L-glutamate + ATP => an L-glutamyl-[tRNAGlu] + diphosphate + AMP (EC 6.1.1.17; GLURS-RXN)
   enzyme: glutaminyl-tRNA aminoacylation, encoded by BRADI2G05460
   enzyme: tRNA aminoacylation for protein translation, encoded by BRADI3G13397
   enzyme: glutamyl-tRNA aminoacylation, encoded by BRADI2G10180, BRADI3G01950
2. an L-glutamyl-[tRNAGlu] + NADPH + H+ => (S)-4-amino-5-oxopentanoate + NADP+ + a tRNAglu (EC 1.2.1.70; GLUTRNAREDUCT-RXN)
   enzyme: shikimate 5-dehydrogenase activity, encoded by BRADI3G30160, BRADI3G11060
3. (S)-4-amino-5-oxopentanoate => 5-aminolevulinate (EC 5.4.3.8; GSAAMINOTRANS-RXN)
   enzyme: glutamate-1-semialdehyde 2,1-aminomutase activity, encoded by BRADI3G41270
4. 2 5-aminolevulinate => H+ + 2 H2O + porphobilinogen (EC 4.2.1.24; PORPHOBILSYNTH-RXN)
   enzyme: ORF, encoded by BRADI0009S00210
   enzyme: porphobilinogen synthase activity, encoded by BRADI3G03360
5. 4 porphobilinogen + H2O => preuroporphyrinogen + 4 ammonium (EC 2.5.1.61; OHMETHYLBILANESYN-RXN)
   enzyme: hydroxymethylbilane synthase activity, encoded by BRADI3G05160
6. preuroporphyrinogen => uroporphyrinogen-III + H2O (EC 4.2.1.75; UROGENIIISYN-RXN)
   enzyme: uroporphyrinogen-III synthase activity, encoded by BRADI1G72180

Genes (11): BRADI2G05460, BRADI3G13397, BRADI2G10180, BRADI3G01950, BRADI3G30160, BRADI3G11060, BRADI3G41270, BRADI0009S00210, BRADI3G03360, BRADI3G05160, BRADI1G72180

Identifier: PWY-5188
Pathway class: Tetrapyrrole Biosynthesis
Linked pathways: uroporphyrinogen-III -> heme b biosynthesis II (oxygen-independent) -> siroheme biosynthesis
Evidence in the reference record: experimental

Summary (from the reference record of this pathway):
Tetrapyrroles are compounds whose molecules have four rings of the pyrrole type, generally linked together by single-atom bridges between the alpha positions of the five-membered pyrrole rings. Tetrapyrroles function as a metal-binding cofactor in many important enzymes, proteins and pigments, such as heme, chlorophyll, cobalamine (vitamin B12), siroheme, and cofator F430. The biosynthesis of all of these cofactors start in a similar manner, with the production of the intermediate uroporphyrinogen-III. This intermediate is an important branch point: its methylation directs it toward siroheme, cobalamin or cofactor F430 synthesis, while decarboxylation directs it toward the synthesis of heme and chlorophyll [PMID 14633982]. The tetrapyrrole biosynthetic pathway shown here, which starts with glutamate, is found in plants, many bacteria (including Escherichia coli), and the archaea. The bisynthetic pathway proceed proceed through the important intermediate uroporphyrinogen-III, which is a major branch point that leads to biosynthesis of different tetrapyrrole compounds.
